DNA replication - Perca flavescens (yellow perch)
KEGG pathway pflv03030
Organism: Perca flavescens (yellow perch) (Eukaryotes > Animals > Fishes > other Teleostei)
The steps and any description are KEGG's general ones. This genome's genes are matched to them by orthology.
Class: Genetic Information Processing > Replication and repair

Genes
- mcm5 (114569615): DNA replication licensing factor MCM5 [K02209; EC 5.6.2.3]
- mcm7 (114562674): DNA replication licensing factor MCM7 [K02210; EC 5.6.2.3]
- mcm4 (114565894): DNA replication licensing factor MCM4 [K02212; EC 5.6.2.3]
- pola1 (114549035): DNA polymerase alpha catalytic subunit isoform X1 [K02320; EC 2.7.7.7]
- pola2 (114562847): DNA polymerase alpha subunit B [K02321]
- pole (114556106): DNA polymerase epsilon catalytic subunit A [K02324; EC 2.7.7.7]
- pole2 (114546939): DNA polymerase epsilon subunit 2 [K02325; EC 2.7.7.7]
- pole3 (114558643): DNA polymerase epsilon subunit 3 [K02326; EC 2.7.7.7]
- pold1 (114569499): DNA polymerase delta catalytic subunit [K02327; EC 2.7.7.7]
- pold2 (114556074): LOW QUALITY PROTEIN: DNA polymerase delta subunit 2 [K02328]
- mcm2 (114554747): DNA replication licensing factor MCM2 [K02540; EC 5.6.2.3]
- mcm3 (114573033): DNA replication licensing factor MCM3 [K02541; EC 5.6.2.3]
- mcm6 (114564980): DNA replication licensing factor MCM6 [K02542; EC 5.6.2.3]
- prim1 (114559039): DNA primase small subunit [K02684; EC 2.7.7.102]
- prim2 (114571653): DNA primase large subunit [K02685]
- ssbp1 (114550125): single-stranded DNA-binding protein, mitochondrial [K03111]
- rnaseh1 (114572723): ribonuclease H1 isoform X1 [K03469; EC 3.1.26.4]
- pold3 (114565204): DNA polymerase delta subunit 3 isoform X1 [K03504]
- pold4 (114547883): DNA polymerase delta subunit 4 [K03505]
- pole4 (114561564): DNA polymerase epsilon subunit 4 [K03506; EC 2.7.7.7]
- fen1 (114549443): flap endonuclease 1 [K04799; EC 3.1.-.-]
- 114564907: probable flap endonuclease 1 homolog isoform X1 [K04799; EC 3.1.-.-]
- pcna (114556028): proliferating cell nuclear antigen [K04802]
- rpa1 (114553177): replication protein A 70 kDa DNA-binding subunit [K07466]
- 114566725: replication protein A 70 kDa DNA-binding subunit-like isoform X1 [K07466]
- rpa2 (114556880): replication protein A 32 kDa subunit isoform X1 [K10739]
- 114568226: replication protein A 32 kDa subunit-like isoform X1 [K10739]
- rpa3 (114567557): replication protein A 14 kDa subunit [K10740]
- dna2 (114571933): DNA replication ATP-dependent helicase/nuclease DNA2 isoform X1 [K10742; EC 5.6.2.3, 3.1.-.-]
- rnaseh2a (114570271): ribonuclease H2 subunit A isoform X1 [K10743; EC 3.1.26.4]
- rnaseh2b (114564057): ribonuclease H2 subunit B [K10744]
- rnaseh2c (114563419): ribonuclease H2 subunit C [K10745]
- lig1 (114565500): DNA ligase 1 [K10747; EC 6.5.1.1, 6.5.1.6, 6.5.1.7]
- rfc1 (114545831): replication factor C subunit 1 [K10754]
- rfc2 (114558618): replication factor C subunit 2 [K10755]
- rfc4 (114561713): replication factor C subunit 4 isoform X1 [K10755]
- 114561955: replication factor C subunit 2-like [K10755]
- rfc5 (114555664): replication factor C subunit 5 [K10756]
- rfc3 (114567125): replication factor C subunit 3 isoform X1 [K10756]
